Pyridoxine 5'-phosphate biosynthesis in Maribacter algicola

Class: Cofactor biosynthesis. Proteins placed by automatic annotation (unreviewed entries).

Sub-pathway: pyridoxine 5'-phosphate from D-erythrose 4-phosphate
Step 3 of 5: phosphoserine transaminase (EC 2.6.1.52). Genes: serC (DZC72_12650, A0A3R8R740)
  4-(phosphooxy)-L-threonine + 2-oxoglutarate = (R)-3-hydroxy-2-oxo-4-phosphooxybutanoate + L-glutamate [RHEA:16573]
  O-phospho-L-serine + 2-oxoglutarate = 3-phosphooxypyruvate + L-glutamate [RHEA:14329]
Step 5 of 5: pyridoxine 5'-phosphate synthase (EC 2.6.99.2). Genes: pdxJ (DZC72_01675, A0A426RP58)
  3-amino-2-oxopropyl phosphate + 1-deoxy-D-xylulose 5-phosphate = pyridoxine 5'-phosphate + phosphate + 2 H2O + H(+) [RHEA:15265]
